MapMan bin: Cell cycle organisation > cell cycle control > regulation > MuvB/DREAM regulatory complexes > component TCX5/6
Species: Physcomitrium patens
Database: MapMan bin assignment (PLAZA 5.0)
Identifier: 13.1.2.1.3
Parent bin: Cell cycle organisation > cell cycle control > regulation > MuvB/DREAM regulatory complexes

Genes assigned to this bin (3):
- LOC112272929 (protein tesmin/TSO1-like CXC 5)
- LOC112275461 (protein tesmin/TSO1-like CXC 5)
- Pp3c20_23080
